Phenylalanine, tyrosine and tryptophan biosynthesis in Pectobacterium wasabiae (strain WPP163)
Subsystem of Path2Models BMID000000141064, a genome-scale metabolic model of Pectobacterium wasabiae (strain WPP163). It holds 31 reactions and 22 genes.
The model assigns no subsystems; reactions are grouped by the KEGG pathway of their KEGG reaction, so a group may be only a fragment of its pathway. Arrows are two-way because the pipeline did not curate directions.

reaction | equation | compartment | EC | gene rule | PMID
L-serine hydro-lyase [adding 1-C-(indol-3-yl)glycerol 3-phosphate; L-tryptophan and glyceraldehyde-3-phosphate-forming] | H2O + D-glyceraldehyde 3-phosphate + L-tryptophan zwitterion <-> L-serine + (1S,2R)-1-C-(indol-3-yl)glycerol 3-phosphate(2-) | intracellular | 4.2.1.20 | Pecwa_2301 or Pecwa_2302 | -
(1S,2R)-1-C-(indol-3-yl)glycerol 3-phosphate D-glyceraldehyde-3-phosphate-lyase | indole + D-glyceraldehyde 3-phosphate <-> (1S,2R)-1-C-(indol-3-yl)glycerol 3-phosphate(2-) | intracellular | 4.1.2.8, 4.2.1.20 | Pecwa_2301 | -
1-(2-Carboxyphenylamino)-1-deoxy-D-ribulose-5-phosphate carboxy-lyase(cyclizing) | H(+) + 1-(2-carboxylatophenylamino)-1-deoxy-D-ribulose 5-phosphate(3-) <-> CO(2) + H2O + (1S,2R)-1-C-(indol-3-yl)glycerol 3-phosphate(2-) | intracellular | 4.1.1.48 | Pecwa_2303 | -
prephenate hydro-lyase (decarboxylating; phenylpyruvate-forming) | H(+) + prephenate <-> CO(2) + H2O + keto-phenylpyruvate | intracellular | 1.3.1.12, 4.2.1.51, 4.2.1.91 | Pecwa_1133 | -
L-arogenate hydro-lyase (decarboxylating; L-phenylalanine-forming) | H(+) + L-arogenate(1-) <-> CO(2) + H2O + L-phenylalanine | intracellular | 4.2.1.51, 4.2.1.91 | Pecwa_1133 | -
Prephenate:NAD+ oxidoreductase(decarboxylating) | prephenate + NAD(+) <-> NADH(2-) + CO(2) + 3-(4-hydroxyphenyl)pyruvate | intracellular | 1.3.1.12, 1.3.1.43, 1.3.1.52 | Pecwa_1132 | -
L-tyrosine:2-oxoglutarate aminotransferase | 2-oxoglutarate + L-tyrosine zwitterion <-> 3-(4-hydroxyphenyl)pyruvate + L-glutamate | intracellular | 2.6.1.1, 2.6.1.5, 2.6.1.57, 2.6.1.9 | Pecwa_2055 or Pecwa_2010 or Pecwa_2352 or Pecwa_3642 | -
Prephenate:NADP+ oxidoreductase(decarboxylating) | CO(2) + 3-(4-hydroxyphenyl)pyruvate + NADPH <-> NADP(+) + prephenate | intracellular | 1.3.1.13, 1.3.1.43 | Pecwa_1132 | -
Shikimate:NADP+ 3-oxidoreductase | H(+) + NADPH + 3-Dehydroshikimate <-> NADP(+) + shikimate | intracellular | 1.1.1.25, 1.1.1.282 | Pecwa_3963 | -
ATP:shikimate 3-phosphotransferase | H(+) + 3-phosphoshikimate + ADP <-> ATP + shikimate | intracellular | 2.7.1.71 | Pecwa_3313 | -
Shikimate:pyrroloquinoline-quinone 3-oxidoreductase | 3-Dehydroshikimate + pyrroloquinoline quinol(3-) <-> pyrroloquinoline quinone + shikimate | intracellular | 1.1.5.8, 1.1.99.25 | Pecwa_3963 | -
shikimate:NAD+ 3-oxidoreductase | H(+) + NADH(2-) + 3-Dehydroshikimate <-> shikimate + NAD(+) | intracellular | 1.1.1.-, 1.1.1.25, 1.1.1.282 | Pecwa_3963 | -
L-phenylalanine:NAD+ oxidoreductase (deaminating) | H2O + NAD(+) + L-phenylalanine <-> H(+) + NADH(2-) + NH4(+) + keto-phenylpyruvate | intracellular | 1.4.1.20, 1.4.1.9 | Pecwa_2010 or Pecwa_2055 or Pecwa_2352 or Pecwa_3642 | -
chorismate pyruvate-lyase (amino-accepting; anthranilate-forming) | H(+) + anthranilate + H2O + pyruvate <-> NH4(+) + chorismate(2-) | intracellular | 4.1.3.27 | Pecwa_2305 or Pecwa_2306 | -
5-O-(1-Carboxyvinyl)-3-phosphoshikimate phosphate-lyase (chorismate-forming) | chorismate(2-) + phosphate <-> 5-O-(1-carboxylatovinyl)-3-phosphonatoshikimate | intracellular | 4.2.3.5 | Pecwa_1453 | -
Phosphoenolpyruvate:3-phosphoshikimate 5-O-(1-carboxyvinyl)-transferase | 3-phosphoshikimate + phosphoenolpyruvate <-> 5-O-(1-carboxylatovinyl)-3-phosphonatoshikimate + phosphate | intracellular | 2.5.1.19 | Pecwa_2001 | -
Chorismate pyruvate-lyase (amino-accepting) | H(+) + anthranilate + pyruvate + L-glutamate <-> chorismate(2-) + L-glutamine zwitterion | intracellular | 4.1.3.27 | Pecwa_2305 or Pecwa_2306 | -
Chorismate pyruvatemutase | chorismate(2-) <-> prephenate | intracellular | 5.4.99.5 | Pecwa_1132 or Pecwa_1133 or Pecwa_3009 | -
L-arogenate:2-oxoglutarate aminotransferase | oxaloacetate + L-arogenate(1-) <-> L-aspartate(1-) + prephenate | intracellular | 2.6.1.57, 2.6.1.78 | Pecwa_3642 | -
L-arogenate:2-oxoglutarate aminotransferase | 2-oxoglutarate + L-arogenate(1-) <-> prephenate + L-glutamate | intracellular | 2.6.1.79 | Pecwa_3642 | -
L-Phenylalanine:2-oxoglutarate aminotransferase | 2-oxoglutarate + L-phenylalanine <-> keto-phenylpyruvate + L-glutamate | intracellular | 2.6.1.1, 2.6.1.24, 2.6.1.42, 2.6.1.5, 2.6.1.57, 2.6.1.58, 2.6.1.60, 2.6.1.7, 2.6.1.9 | Pecwa_3642 or Pecwa_2010 or Pecwa_2352 or Pecwa_2055 | -
L-Phenylalanine:oxygen oxidoreductase (deaminating) | H2O + dioxygen + L-phenylalanine <-> NH4(+) + keto-phenylpyruvate + hydrogen peroxide | intracellular | 1.4.3.2 | Pecwa_2010 or Pecwa_2055 or Pecwa_2352 or Pecwa_3642 | -
L-Tyrosine:oxygen oxidoreductase (deaminating) | H(+) + H2O + dioxygen + L-tyrosine zwitterion <-> H(+) + NH4(+) + 3-(4-hydroxyphenyl)pyruvate + hydrogen peroxide | intracellular | 1.4.3.2 | Pecwa_2010 or Pecwa_2055 or Pecwa_2352 or Pecwa_3642 | -
L-tyrosine:pyruvate aminotransferase | pyruvate + L-tyrosine zwitterion <-> 3-(4-hydroxyphenyl)pyruvate + L-alanine zwitterion | intracellular | 2.6.1.58 | Pecwa_2010 or Pecwa_2055 or Pecwa_2352 or Pecwa_3642 | -
L-phenylalanine:pyruvate aminotransferase | pyruvate + L-phenylalanine <-> keto-phenylpyruvate + L-alanine zwitterion | intracellular | 2.6.1.58 | Pecwa_2010 or Pecwa_2055 or Pecwa_2352 or Pecwa_3642 | -
L-serine hydro-lyase (adding indole; L-tryptophan-forming) | H2O + L-tryptophan zwitterion <-> indole + L-serine | intracellular | 4.2.1.122, 4.2.1.20 | Pecwa_2302 or Pecwa_2301 | -
Phosphoenolpyruvate:D-erythrose-4-phosphate C-(1-carboxyvinyl)transferase (phosphate hydrolysing, 2-carboxy-2-oxoethyl-forming) | H2O + D-erythrose 4-phosphate(2-) + phosphoenolpyruvate <-> 7-phospho-2-dehydro-3-deoxy-D-arabino-heptonate + phosphate | intracellular | 2.5.1.54, 4.1.2.15 | Pecwa_1131 or Pecwa_2760 or Pecwa_3079 | -
2-Dehydro-3-deoxy-D-arabino-heptonate 7-phosphate phosphate-lyase (cyclyzing) | (-)-3-dehydroquinate + phosphate <-> 7-phospho-2-dehydro-3-deoxy-D-arabino-heptonate | intracellular | 4.2.3.4, 4.6.1.3 | Pecwa_4059 | -
N-(5-Phospho-D-ribosyl)anthranilate:pyrophosphate phosphoribosyl-transferase | anthranilate + 5-phosphoribosyl diphosphate <-> diphosphate(3-) + N-(5-phosphonato-beta-D-ribosyl)anthranilate | intracellular | 2.4.2.18 | Pecwa_2304 | -
N-(5-Phospho-beta-D-ribosyl)anthranilate ketol-isomerase | N-(5-phosphonato-beta-D-ribosyl)anthranilate <-> 1-(2-carboxylatophenylamino)-1-deoxy-D-ribulose 5-phosphate(3-) | intracellular | 5.3.1.24 | Pecwa_2303 | -
3-Dehydroquinate hydro-lyase | H2O + 3-Dehydroshikimate <-> (-)-3-dehydroquinate | intracellular | 4.2.1.10 | Pecwa_0255 | -